A KEGG organism pathway
Organism: Crassostrea virginica (eastern oyster) (Eukaryotes > Animals > other Protostomes > Mollusks)
Derived from the reference map by orthology, which does not show that the pathway is active here.

[Interactions and regulation (reference wiring, genes placed by orthology)]
- 111117987 [RSPO3]/111118164 [RSPO3] is linked to 111104770 [LGR6]/111105569 [LGR6] (relation type not given).
- 111106534 [PORCN] activates 111106516 [WNT2] group (111106516 [WNT2], 111115598 [WNT4], 111132156 [WNT4], 111132932 [WNT4], 111108394 [WNT5], 111126345 [WNT6], 111109611 [WNT7], 111110219 [WNT7], 111121327 [WNT8], 111126651 [WNT9], 111126881 [WNT10], 111134023 [WNT11], 111135626 [WNT11], 111136584 [WNT11], 111137758 [WNT11], 111100180 [WNT16], 111106587 [WNT16], 111127135 [WNT1]).
- 111106516 [WNT2] group activates 111103593 [FZD4] group (111103593 [FZD4], 111122602 [FZD5_8], 111124875 [FZD1_7], 111103916 [FZD9_10]) and 111115059 [LRP5_6].
- 111115059 [LRP5_6] binds 111103593 [FZD4] group.
- 111103593 [FZD4] group acts indirectly on 111133687 [DVL].
- 111133687 [DVL] inhibits 111124929 [GSK3B]/111125073 [GSK3B].
- 111133687 [DVL] binds 111099736 [CSNK2A] group (111099736 [CSNK2A], 111135006 [CSNK2A], 111122907 [CSNK2B], 111126610 [CSNK2B]).
- 111124929 [GSK3B]/111125073 [GSK3B] inhibits 111123003 [CTNNB1] by phosphorylation.
- 111123003 [CTNNB1] activates 111118586 [TCF7L2].
- 111118586 [TCF7L2] induces expression of 111120138 [JUN], 111103611 [CCND2] and 111109809 [NR1C2].
- 111105328 [NOTUM]/111105394 [NOTUM]/111105510 [NOTUM] inhibits 111106516 [WNT2] group.
- 111118000 [FRZB]/111133318 [SFRP5] inhibits 111106516 [WNT2] group and 111103593 [FZD4] group.
- 111118497 [PKA] inhibits 111124929 [GSK3B]/111125073 [GSK3B].
- 111118497 [PKA] phosphorylates 111123003 [CTNNB1].
- 111136912 [CSNK1A]/111137105 [CSNK1A] binds 111119203 [AXIN1] and 111123003 [CTNNB1].
- 111119203 [AXIN1] binds 111133687 [DVL], 111124929 [GSK3B]/111125073 [GSK3B] and 111123003 [CTNNB1].
- 111134796 [LZTS2] inhibits 111123003 [CTNNB1].
- 111103778 [MAP3K7]/111103827 [MAP3K7] phosphorylates 111135167 [NLK]/111135231 [NLK].
- 111135167 [NLK]/111135231 [NLK] inhibits 111118586 [TCF7L2] by phosphorylation.
- 111119924 [SIRT1]/111121723 [SIRT1] inhibits 111123003 [CTNNB1].
- 111105834 [RUVBL1] binds 111118586 [TCF7L2] and 111123003 [CTNNB1].
- 111117024 [SMAD4] activates 111118586 [TCF7L2].
- 111123211 [EP300] binds 111118586 [TCF7L2].
- 111106126 [WIF1]/111106190 [WIF1] inhibits 111106516 [WNT2] group.
- 111104745 [DKK1_2_4] inhibits 111115059 [LRP5_6].
- 111112989 [BAMBI] activates 111115059 [LRP5_6] and 111103593 [FZD4] group by binding.
- 111112989 [BAMBI] activates 111133687 [DVL].
- 111136847 [APCDD1] inhibits 111106516 [WNT2] group and 111115059 [LRP5_6].
- 111101169 [SIAH1]/111132898 [SIAH1] binds 111122527 [CACYBP] and 111123003 [CTNNB1].
- 111122527 [CACYBP] binds 111099982 [SKP1].
- 111099982 [SKP1] binds 111100874 [TBL1].
- 111100874 [TBL1] ubiquitinates 111123003 [CTNNB1].
- 111135857 [FBXW1_11] ubiquitinates 111123003 [CTNNB1].
- 111135857 [FBXW1_11] binds 111099982 [SKP1].
- 111099982 [SKP1] binds 111124955 [CUL1].
- 111124955 [CUL1] binds 111125628 [RBX1]/111125715 [RBX1].
- 111135208 [CTBP] inhibits 111118586 [TCF7L2].
- 111129084 [GRO] inhibits 111118586 [TCF7L2].
- 111114913 [CTNND2]/111116519 [CTNND2] inhibits 111118586 [TCF7L2].
- 111106049 [RHOA]/111134629 [RHOA]/111135719 [RHOA] acts indirectly on 111121739 [JNK]/111121740 [JNK].
- 111106049 [RHOA]/111134629 [RHOA]/111135719 [RHOA] dissociates from 111129877 [DAAM].
- 111129877 [DAAM] binds 111133687 [DVL].
- 111133687 [DVL] acts indirectly on 111100808 [RAC1] group (111100808 [RAC1], 111114636 [RAC1], 111118435 [RAC1], 111130430 [RAC1], 111130536 [RAC1], 111131096 [RAC1], 111133100 [RAC1]).
- 111133687 [DVL] binds 111125644 [VANGL]/111125819 [VANGL] and 111108661 [PRICKLE]/111108759 [PRICKLE].
- 111108661 [PRICKLE]/111108759 [PRICKLE] binds 111125644 [VANGL]/111125819 [VANGL].
- 111100808 [RAC1] group activates 111121739 [JNK]/111121740 [JNK].
- 111134023 [WNT11] group (111134023 [WNT11], 111135626 [WNT11], 111136584 [WNT11], 111137758 [WNT11]) activates 111103593 [FZD4] group.
- 111103593 [FZD4] group binds 111118606 [ROR1]/111126875 [ROR1] and 111134499 [RYK].
- 111125433 [INVS] binds 111133687 [DVL].
- 111108394 [WNT5] activates 111103593 [FZD4] group.
- 111103593 [FZD4] group acts indirectly on 111128349 [PLCB]/111131147 [PLCB].
- 111128349 [PLCB]/111131147 [PLCB] is linked to 111122108 [CAMK2], 111120874 [PPP3C] group (111120874 [PPP3C], 111121628 [PPP3R], 111129903 [PPP3R], 111129929 [PPP3R]) and 111120676 [PRKCA] via Calcium cation.

[Genes]
- 111106534: protein-serine O-palmitoleoyltransferase porcupine-like [K00181; EC 2.3.1.250]
- 111127135: protein Wnt-1-like isoform X1 [K03209]
- 111106516: protein Wnt-2b-A-like isoform X1 [K00182]
- 111115598: protein Wnt-5b-like [K00408]
- 111132156: protein Wnt-4-like [K00408]
- 111132932: protein Wnt-4-like [K00408]
- 111108394: protein Wnt-5b-like [K00444]
- 111126345: protein Wnt-6-like [K00445]
- 111109611: protein Wnt-7b-like isoform X1 [K00572]
- 111110219: protein Wnt-7b-like isoform X1 [K00572]
- 111121327: protein Wnt-8b-like [K00714]
- 111126651: protein Wnt-9a-like [K01064]
- 111126881: protein Wnt-10b-like isoform X1 [K01357]
- 111134023: protein Wnt-11b-2-like [K01384]
- 111135626: protein Wnt-11b-2-like [K01384]
- 111136584: protein Wnt-11b-2-like [K01384]
- 111137758: protein Wnt-11b-2-like [K01384]
- 111100180: protein Wnt-16-like [K01558]
- 111106587: protein Wnt-16-like [K01558]
- 111105328: pectin acetylesterase 5-like [K19882; EC 3.1.1.98]
- 111105394: palmitoleoyl-protein carboxylesterase notum1-like [K19882; EC 3.1.1.98]
- 111105510: pectin acetylesterase 5-like [K19882; EC 3.1.1.98]
- 111106126: wnt inhibitory factor 1-like isoform X1 [K01691]
- 111106190: wnt inhibitory factor 1-like isoform X1 [K01691]
- 111104745: uncharacterized protein LOC111104745 [K02165]
- 111118000: LOW QUALITY PROTEIN: secreted frizzled-related protein 3-like [K25481]
- 111133318: LOW QUALITY PROTEIN: secreted frizzled-related protein 5-like [K02222]
- 111117987: R-spondin-2-like isoform X1 [K23098]
- 111118164: R-spondin-2-like isoform X1 [K23098]
- 111104770: leucine-rich repeat-containing G-protein coupled receptor 5-like [K08399]
- 111105569: leucine-rich repeat-containing G-protein coupled receptor 5-like [K08399]
- 111124875: frizzled-2-like [K02432]
- 111103593: frizzled-4-like [K02354]
- 111122602: frizzled-5-like [K02375]
- 111103916: frizzled-9-like [K02842]
- 111115059: LOW QUALITY PROTEIN: low-density lipoprotein receptor-related protein 6-like [K03068]
- 111112989: BMP and activin membrane-bound inhibitor homolog isoform X1 [K10162]
- 111136847: protein APCDD1-like [K25812]
- 111133687: segment polarity protein dishevelled homolog DVL-3-like isoform X1 [K02353]
- 111099736: casein kinase II subunit alpha-like [K03097; EC 2.7.11.1]
- 111135006: casein kinase II subunit alpha-like isoform X1 [K03097; EC 2.7.11.1]
- 111122907: casein kinase II subunit beta [K03115]
- 111126610: casein kinase II subunit beta [K03115]
- 111124929: glycogen synthase kinase-3 beta-like [K03083; EC 2.7.11.26]
- 111125073: glycogen synthase kinase-3 beta-like [K03083; EC 2.7.11.26]
- 111123003: LOW QUALITY PROTEIN: catenin beta-like [K02105]
- 111119203: axin-1-like isoform X1 [K02157]
- 111136912: casein kinase I-like [K08957; EC 2.7.11.1]
- 111137105: LOW QUALITY PROTEIN: casein kinase I-like [K08957; EC 2.7.11.1]
- 111118586: LOW QUALITY PROTEIN: protein pangolin, isoforms A/H/I/S-like [K04491]
- 111134796: LOW QUALITY PROTEIN: leucine zipper putative tumor suppressor 2 homolog [K26471]
- 111117044: colorectal mutant cancer protein-like isoform X1 [K26734]
- 111119924: NAD-dependent protein deacetylase sirtuin-1-like [K11411; EC 2.3.1.286]
- 111121723: NAD-dependent protein deacetylase sirtuin-1-like [K11411; EC 2.3.1.286]
- 111135208: C-terminal-binding protein-like isoform X1 [K04496; EC 1.1.1.428]
- 111129084: LOW QUALITY PROTEIN: transducin-like enhancer protein 4 [K04497]
- 111114913: catenin delta-2-like isoform X1 [K23491]
- 111116519: catenin delta-2-like isoform X1 [K23491]
- 111123211: LOW QUALITY PROTEIN: CREB-binding protein-like [K04498; EC 2.3.1.48]
- 111105834: ruvB-like 1 [K04499; EC 5.6.2.4]
- 111117024: mothers against decapentaplegic homolog 4-like isoform X1 [K04501]
- 111112841: mothers against decapentaplegic homolog 3-like isoform X1 [K23605]
- 111112940: mothers against decapentaplegic homolog 3-like isoform X1 [K23605]
- 111103778: mitogen-activated protein kinase kinase kinase 7-like isoform X1 [K04427; EC 2.7.11.25]
- 111103827: mitogen-activated protein kinase kinase kinase 7-like isoform X1 [K04427; EC 2.7.11.25]
- 111135167: serine/threonine-protein kinase NLK-like isoform X1 [K04468; EC 2.7.11.24]
- 111135231: serine/threonine-protein kinase NLK-like isoform X1 [K04468; EC 2.7.11.24]
- 111120138: transcription factor AP-1-like [K04448]
- 111103611: G1/S-specific cyclin-D2-like [K10151]
- 111126681: connective tissue growth factor-like [K22471]
- 111126687: WNT1-inducible-signaling pathway protein 1-like [K22471]
- 111109809: peroxisome proliferator-activated receptor delta-like [K04504]
- 111118497: cAMP-dependent protein kinase catalytic subunit isoform X1 [K04345; EC 2.7.11.11]
- 111101169: E3 ubiquitin-protein ligase SIAH1-like [K04506; EC 2.3.2.27]
- 111132898: E3 ubiquitin-protein ligase SIAH1-like [K04506; EC 2.3.2.27]
- 111122527: calcyclin-binding protein-like [K04507]
- 111099982: S-phase kinase-associated protein 1 [K03094]
- 111100874: F-box-like/WD repeat-containing protein TBL1XR1 [K04508]
- 111135857: F-box/WD repeat-containing protein 1A-like [K03362]
- 111124955: cullin-1-like isoform X1 [K03347]
- 111125628: E3 ubiquitin-protein ligase RBX1 [K03868; EC 2.3.2.32]
- 111125715: E3 ubiquitin-protein ligase RBX1 [K03868; EC 2.3.2.32]
- 111118606: LOW QUALITY PROTEIN: inactive tyrosine-protein kinase transmembrane receptor ROR1-like [K05122; EC 2.7.10.1]
- 111126875: tyrosine-protein kinase transmembrane receptor Ror-like isoform X1 [K05122; EC 2.7.10.1]
- 111134499: tyrosine-protein kinase RYK-like isoform X1 [K05128; EC 2.7.10.1]
- 111125644: vang-like protein 2 [K04510]
- 111125819: vang-like protein 2 [K04510]
- 111108661: protein prickle-like [K04511]
- 111108759: protein prickle-like [K04511]
- 111125433: inversin-like isoform X1 [K19626]
- 111129877: disheveled-associated activator of morphogenesis 1-A-like isoform X1 [K04512]
- 111106049: ras-like GTP-binding protein RHO [K04513]
- 111134629: ras-like GTP-binding protein RHO [K04513]
- 111135719: ras-like GTP-binding protein rhoA [K04513]
- 111100808: ras-related C3 botulinum toxin substrate 2-like [K04392]
- 111114636: cell division control protein 42 homolog [K04392]
- 111118435: LOW QUALITY PROTEIN: ras-related C3 botulinum toxin substrate 1-like [K04392]
- 111130430: cdc42 homolog [K04392]
- 111130536: rac-like GTP-binding protein ARAC3 [K04392]
- 111131096: rac-like GTP-binding protein ARAC7 [K04392]
- 111133100: rac-like GTP-binding protein ARAC7 [K04392]
- 111121739: stress-activated protein kinase JNK-like isoform X1 [K04440; EC 2.7.11.24]
- 111121740: stress-activated protein kinase JNK-like isoform X1 [K04440; EC 2.7.11.24]
- 111128349: 1-phosphatidylinositol 4,5-bisphosphate phosphodiesterase beta-4-like isoform X1 [K05858; EC 3.1.4.11]
- 111131147: 1-phosphatidylinositol 4,5-bisphosphate phosphodiesterase beta-1-like isoform X1 [K05858; EC 3.1.4.11]
- 111122108: calcium/calmodulin-dependent protein kinase type II delta chain-like isoform X1 [K04515; EC 2.7.11.17]
- 111120874: serine/threonine-protein phosphatase 2B catalytic subunit alpha isoform-like isoform X1 [K04348; EC 3.1.3.16]
- 111121628: uncharacterized protein LOC111121628 [K06268]
- 111129903: calcineurin subunit B type 1 [K06268]
- 111129929: calcineurin subunit B type 1-like [K06268]
- 111120676: calcium-dependent protein kinase C-like isoform X1 [K02677; EC 2.7.11.13]

Name of this pathway: Wnt signaling pathway - Crassostrea virginica (eastern oyster)
KEGG pathway cvn04310
Class: Environmental Information Processing > Signal transduction
